D-Arabinose Degradation I (SMP0343235, PW348973)

Organism: Providencia stuartii ATCC 25827
Category: Metabolite Pathway / Metabolic
Propagated by homology from SMP0002052

Summary
Wild-Type E.coli K-12 can not directly use D-arabinose as a sole source of carbon and energy; hence, E.coli uses the enzymes of the fucose degradation pathway to degrade D-arabinose for further utilization. D-arabinose can be metabolized to form dihydroxy-acetone phosphate for entering the central metabolism. Glycolaldehyde can be further catalyzed to form glycolic acid by lactaldehyde dehydrogenase.

Compounds and other labels in the diagram
Adenosine monophosphate; Adenosine triphosphate; D-arabinopyranose; D-Ribulose; D-Ribulose-1-phosphate; Glycerone phosphate; Glycolaldehyde; Glycolic acid; Hydrogen Ion; NAD; NADH; Water